Organism: Halomonas cerina. Proteins placed by automatic annotation (unreviewed entries).

Sub-pathway: pyridoxine 5'-phosphate from D-erythrose 4-phosphate
Step 2 of 5: 4-phosphoerythronate dehydrogenase (EC 1.1.1.290). Genes: pdxB (FHR94_002814, A0A839VG05)
  4-phospho-D-erythronate + NAD(+) = (R)-3-hydroxy-2-oxo-4-phosphooxybutanoate + NADH + H(+) [RHEA:18829]
Step 3 of 5: phosphoserine transaminase (EC 2.6.1.52). Genes: serC (FHR94_000187, A0A839V5X6)
  O-phospho-L-serine + 2-oxoglutarate = 3-phosphooxypyruvate + L-glutamate [RHEA:14329]
  4-(phosphooxy)-L-threonine + 2-oxoglutarate = (R)-3-hydroxy-2-oxo-4-phosphooxybutanoate + L-glutamate [RHEA:16573]
Step 4 of 5: 4-hydroxythreonine-4-phosphate dehydrogenase (EC 1.1.1.262). Genes: pdxA (FHR94_002531, A0A839VBC5)
  4-(phosphooxy)-L-threonine + NAD(+) = 3-amino-2-oxopropyl phosphate + CO2 + NADH [RHEA:32275]
Step 5 of 5: pyridoxine 5'-phosphate synthase (EC 2.6.99.2). Genes: pdxJ (FHR94_002313, A0A839VCE4)
  3-amino-2-oxopropyl phosphate + 1-deoxy-D-xylulose 5-phosphate = pyridoxine 5'-phosphate + phosphate + 2 H2O + H(+) [RHEA:15265]

Pathway: pyridoxine 5'-phosphate biosynthesis (cofactor biosynthesis) in Halomonas cerina.
